Isopentenyl diphosphate biosynthesis via mevalonate pathway in Candidatus Nitrosopumilus sediminis

Class: Isoprenoid biosynthesis. Proteins placed by automatic annotation (unreviewed entries).

Sub-pathway: isopentenyl diphosphate from (R)-mevalonate
Step 1 of 3: mevalonate kinase (EC 2.7.1.36). Genes: mvk (NSED_01520, K0BCL4)
  (R)-mevalonate + ATP = (R)-5-phosphomevalonate + ADP + H(+) [RHEA:17065]
